Organism: Amborella trichopoda
Source: PlantRegMap (part 2 of 2)
Method: promoter scan with the factor's binding motif, no further support

Genes with the motif in their promoter, continued:
evm_27.TU.AmTr_v1.0_scaffold00048.165, evm_27.TU.AmTr_v1.0_scaffold00048.178, evm_27.TU.AmTr_v1.0_scaffold00048.199, evm_27.TU.AmTr_v1.0_scaffold00048.219, evm_27.TU.AmTr_v1.0_scaffold00048.228, evm_27.TU.AmTr_v1.0_scaffold00048.36, evm_27.TU.AmTr_v1.0_scaffold00048.53, evm_27.TU.AmTr_v1.0_scaffold00049.107, evm_27.TU.AmTr_v1.0_scaffold00049.12, evm_27.TU.AmTr_v1.0_scaffold00049.175, evm_27.TU.AmTr_v1.0_scaffold00049.183, evm_27.TU.AmTr_v1.0_scaffold00049.229, evm_27.TU.AmTr_v1.0_scaffold00049.252, evm_27.TU.AmTr_v1.0_scaffold00049.272, evm_27.TU.AmTr_v1.0_scaffold00049.285, evm_27.TU.AmTr_v1.0_scaffold00049.34, evm_27.TU.AmTr_v1.0_scaffold00049.49, evm_27.TU.AmTr_v1.0_scaffold00049.65, evm_27.TU.AmTr_v1.0_scaffold00049.76, evm_27.TU.AmTr_v1.0_scaffold00049.8, evm_27.TU.AmTr_v1.0_scaffold00049.88, evm_27.TU.AmTr_v1.0_scaffold00049.98, evm_27.TU.AmTr_v1.0_scaffold00050.4, evm_27.TU.AmTr_v1.0_scaffold00050.90, evm_27.TU.AmTr_v1.0_scaffold00050.92,
evm_27.TU.AmTr_v1.0_scaffold00051.30, evm_27.TU.AmTr_v1.0_scaffold00051.31, evm_27.TU.AmTr_v1.0_scaffold00051.46, evm_27.TU.AmTr_v1.0_scaffold00051.47, evm_27.TU.AmTr_v1.0_scaffold00052.121, evm_27.TU.AmTr_v1.0_scaffold00052.8, evm_27.TU.AmTr_v1.0_scaffold00053.10, evm_27.TU.AmTr_v1.0_scaffold00053.125, evm_27.TU.AmTr_v1.0_scaffold00053.143, evm_27.TU.AmTr_v1.0_scaffold00053.160, evm_27.TU.AmTr_v1.0_scaffold00053.2, evm_27.TU.AmTr_v1.0_scaffold00053.28, evm_27.TU.AmTr_v1.0_scaffold00053.34, evm_27.TU.AmTr_v1.0_scaffold00053.60, evm_27.TU.AmTr_v1.0_scaffold00053.74, evm_27.TU.AmTr_v1.0_scaffold00053.84, evm_27.TU.AmTr_v1.0_scaffold00053.96, evm_27.TU.AmTr_v1.0_scaffold00054.35, evm_27.TU.AmTr_v1.0_scaffold00054.73, evm_27.TU.AmTr_v1.0_scaffold00054.86, evm_27.TU.AmTr_v1.0_scaffold00055.114, evm_27.TU.AmTr_v1.0_scaffold00055.138, evm_27.TU.AmTr_v1.0_scaffold00055.147, evm_27.TU.AmTr_v1.0_scaffold00055.67, evm_27.TU.AmTr_v1.0_scaffold00056.146,
evm_27.TU.AmTr_v1.0_scaffold00056.152, evm_27.TU.AmTr_v1.0_scaffold00056.157, evm_27.TU.AmTr_v1.0_scaffold00056.160, evm_27.TU.AmTr_v1.0_scaffold00056.161, evm_27.TU.AmTr_v1.0_scaffold00056.22, evm_27.TU.AmTr_v1.0_scaffold00056.222, evm_27.TU.AmTr_v1.0_scaffold00057.109, evm_27.TU.AmTr_v1.0_scaffold00057.114, evm_27.TU.AmTr_v1.0_scaffold00057.18, evm_27.TU.AmTr_v1.0_scaffold00057.180, evm_27.TU.AmTr_v1.0_scaffold00057.185, evm_27.TU.AmTr_v1.0_scaffold00057.249, evm_27.TU.AmTr_v1.0_scaffold00057.285, evm_27.TU.AmTr_v1.0_scaffold00058.1, evm_27.TU.AmTr_v1.0_scaffold00058.109, evm_27.TU.AmTr_v1.0_scaffold00058.157, evm_27.TU.AmTr_v1.0_scaffold00058.170, evm_27.TU.AmTr_v1.0_scaffold00058.193, evm_27.TU.AmTr_v1.0_scaffold00058.206, evm_27.TU.AmTr_v1.0_scaffold00058.217, evm_27.TU.AmTr_v1.0_scaffold00059.115, evm_27.TU.AmTr_v1.0_scaffold00059.14, evm_27.TU.AmTr_v1.0_scaffold00059.142, evm_27.TU.AmTr_v1.0_scaffold00059.152, evm_27.TU.AmTr_v1.0_scaffold00059.176,
evm_27.TU.AmTr_v1.0_scaffold00059.40, evm_27.TU.AmTr_v1.0_scaffold00059.44, evm_27.TU.AmTr_v1.0_scaffold00059.85, evm_27.TU.AmTr_v1.0_scaffold00059.90, evm_27.TU.AmTr_v1.0_scaffold00060.46, evm_27.TU.AmTr_v1.0_scaffold00060.54, evm_27.TU.AmTr_v1.0_scaffold00060.81, evm_27.TU.AmTr_v1.0_scaffold00061.113, evm_27.TU.AmTr_v1.0_scaffold00061.137, evm_27.TU.AmTr_v1.0_scaffold00061.148, evm_27.TU.AmTr_v1.0_scaffold00061.170, evm_27.TU.AmTr_v1.0_scaffold00061.176, evm_27.TU.AmTr_v1.0_scaffold00061.189, evm_27.TU.AmTr_v1.0_scaffold00061.211, evm_27.TU.AmTr_v1.0_scaffold00061.213, evm_27.TU.AmTr_v1.0_scaffold00061.22, evm_27.TU.AmTr_v1.0_scaffold00061.39, evm_27.TU.AmTr_v1.0_scaffold00061.40, evm_27.TU.AmTr_v1.0_scaffold00061.67, evm_27.TU.AmTr_v1.0_scaffold00061.75, evm_27.TU.AmTr_v1.0_scaffold00061.86, evm_27.TU.AmTr_v1.0_scaffold00061.94, evm_27.TU.AmTr_v1.0_scaffold00062.103, evm_27.TU.AmTr_v1.0_scaffold00062.125, evm_27.TU.AmTr_v1.0_scaffold00062.127,
evm_27.TU.AmTr_v1.0_scaffold00062.128, evm_27.TU.AmTr_v1.0_scaffold00062.13, evm_27.TU.AmTr_v1.0_scaffold00062.131, evm_27.TU.AmTr_v1.0_scaffold00062.172, evm_27.TU.AmTr_v1.0_scaffold00062.176, evm_27.TU.AmTr_v1.0_scaffold00062.2, evm_27.TU.AmTr_v1.0_scaffold00062.209, evm_27.TU.AmTr_v1.0_scaffold00063.1, evm_27.TU.AmTr_v1.0_scaffold00063.46, evm_27.TU.AmTr_v1.0_scaffold00063.59, evm_27.TU.AmTr_v1.0_scaffold00063.60, evm_27.TU.AmTr_v1.0_scaffold00064.16, evm_27.TU.AmTr_v1.0_scaffold00064.20, evm_27.TU.AmTr_v1.0_scaffold00064.27, evm_27.TU.AmTr_v1.0_scaffold00064.28, evm_27.TU.AmTr_v1.0_scaffold00064.71, evm_27.TU.AmTr_v1.0_scaffold00064.9, evm_27.TU.AmTr_v1.0_scaffold00064.94, evm_27.TU.AmTr_v1.0_scaffold00065.114, evm_27.TU.AmTr_v1.0_scaffold00065.122, evm_27.TU.AmTr_v1.0_scaffold00065.15, evm_27.TU.AmTr_v1.0_scaffold00065.151, evm_27.TU.AmTr_v1.0_scaffold00065.208, evm_27.TU.AmTr_v1.0_scaffold00065.23, evm_27.TU.AmTr_v1.0_scaffold00065.24,
evm_27.TU.AmTr_v1.0_scaffold00065.60, evm_27.TU.AmTr_v1.0_scaffold00066.124, evm_27.TU.AmTr_v1.0_scaffold00066.155, evm_27.TU.AmTr_v1.0_scaffold00066.165, evm_27.TU.AmTr_v1.0_scaffold00066.17, evm_27.TU.AmTr_v1.0_scaffold00066.191, evm_27.TU.AmTr_v1.0_scaffold00066.192, evm_27.TU.AmTr_v1.0_scaffold00066.256, evm_27.TU.AmTr_v1.0_scaffold00066.259, evm_27.TU.AmTr_v1.0_scaffold00066.268, evm_27.TU.AmTr_v1.0_scaffold00066.27, evm_27.TU.AmTr_v1.0_scaffold00066.32, evm_27.TU.AmTr_v1.0_scaffold00066.53, evm_27.TU.AmTr_v1.0_scaffold00066.81, evm_27.TU.AmTr_v1.0_scaffold00066.90, evm_27.TU.AmTr_v1.0_scaffold00067.179, evm_27.TU.AmTr_v1.0_scaffold00067.187, evm_27.TU.AmTr_v1.0_scaffold00067.86, evm_27.TU.AmTr_v1.0_scaffold00068.119, evm_27.TU.AmTr_v1.0_scaffold00068.184, evm_27.TU.AmTr_v1.0_scaffold00068.22, evm_27.TU.AmTr_v1.0_scaffold00068.27, evm_27.TU.AmTr_v1.0_scaffold00068.37, evm_27.TU.AmTr_v1.0_scaffold00068.45, evm_27.TU.AmTr_v1.0_scaffold00068.75,
evm_27.TU.AmTr_v1.0_scaffold00068.81, evm_27.TU.AmTr_v1.0_scaffold00069.117, evm_27.TU.AmTr_v1.0_scaffold00069.133, evm_27.TU.AmTr_v1.0_scaffold00069.139, evm_27.TU.AmTr_v1.0_scaffold00069.177, evm_27.TU.AmTr_v1.0_scaffold00069.190, evm_27.TU.AmTr_v1.0_scaffold00069.196, evm_27.TU.AmTr_v1.0_scaffold00069.209, evm_27.TU.AmTr_v1.0_scaffold00069.26, evm_27.TU.AmTr_v1.0_scaffold00069.31, evm_27.TU.AmTr_v1.0_scaffold00069.80, evm_27.TU.AmTr_v1.0_scaffold00069.96, evm_27.TU.AmTr_v1.0_scaffold00070.20, evm_27.TU.AmTr_v1.0_scaffold00071.109, evm_27.TU.AmTr_v1.0_scaffold00071.114, evm_27.TU.AmTr_v1.0_scaffold00071.129, evm_27.TU.AmTr_v1.0_scaffold00071.143, evm_27.TU.AmTr_v1.0_scaffold00071.149, evm_27.TU.AmTr_v1.0_scaffold00071.223, evm_27.TU.AmTr_v1.0_scaffold00071.38, evm_27.TU.AmTr_v1.0_scaffold00071.7, evm_27.TU.AmTr_v1.0_scaffold00071.89, evm_27.TU.AmTr_v1.0_scaffold00072.110, evm_27.TU.AmTr_v1.0_scaffold00072.128, evm_27.TU.AmTr_v1.0_scaffold00072.31,
evm_27.TU.AmTr_v1.0_scaffold00072.4, evm_27.TU.AmTr_v1.0_scaffold00072.44, evm_27.TU.AmTr_v1.0_scaffold00074.109, evm_27.TU.AmTr_v1.0_scaffold00074.76, evm_27.TU.AmTr_v1.0_scaffold00074.79, evm_27.TU.AmTr_v1.0_scaffold00074.97, evm_27.TU.AmTr_v1.0_scaffold00075.7, evm_27.TU.AmTr_v1.0_scaffold00076.76, evm_27.TU.AmTr_v1.0_scaffold00076.77, evm_27.TU.AmTr_v1.0_scaffold00077.131, evm_27.TU.AmTr_v1.0_scaffold00077.132, evm_27.TU.AmTr_v1.0_scaffold00077.168, evm_27.TU.AmTr_v1.0_scaffold00077.26, evm_27.TU.AmTr_v1.0_scaffold00077.30, evm_27.TU.AmTr_v1.0_scaffold00077.46, evm_27.TU.AmTr_v1.0_scaffold00077.55, evm_27.TU.AmTr_v1.0_scaffold00077.8, evm_27.TU.AmTr_v1.0_scaffold00078.101, evm_27.TU.AmTr_v1.0_scaffold00078.116, evm_27.TU.AmTr_v1.0_scaffold00078.133, evm_27.TU.AmTr_v1.0_scaffold00078.155, evm_27.TU.AmTr_v1.0_scaffold00078.32, evm_27.TU.AmTr_v1.0_scaffold00078.35, evm_27.TU.AmTr_v1.0_scaffold00078.76, evm_27.TU.AmTr_v1.0_scaffold00078.8,
evm_27.TU.AmTr_v1.0_scaffold00079.110, evm_27.TU.AmTr_v1.0_scaffold00079.20, evm_27.TU.AmTr_v1.0_scaffold00079.29, evm_27.TU.AmTr_v1.0_scaffold00079.67, evm_27.TU.AmTr_v1.0_scaffold00079.83, evm_27.TU.AmTr_v1.0_scaffold00080.81, evm_27.TU.AmTr_v1.0_scaffold00081.68, evm_27.TU.AmTr_v1.0_scaffold00081.84, evm_27.TU.AmTr_v1.0_scaffold00082.18, evm_27.TU.AmTr_v1.0_scaffold00082.25, evm_27.TU.AmTr_v1.0_scaffold00085.20, evm_27.TU.AmTr_v1.0_scaffold00085.60, evm_27.TU.AmTr_v1.0_scaffold00085.80, evm_27.TU.AmTr_v1.0_scaffold00085.97, evm_27.TU.AmTr_v1.0_scaffold00086.50, evm_27.TU.AmTr_v1.0_scaffold00086.98, evm_27.TU.AmTr_v1.0_scaffold00086.99, evm_27.TU.AmTr_v1.0_scaffold00087.3, evm_27.TU.AmTr_v1.0_scaffold00087.36, evm_27.TU.AmTr_v1.0_scaffold00088.105, evm_27.TU.AmTr_v1.0_scaffold00088.115, evm_27.TU.AmTr_v1.0_scaffold00088.121, evm_27.TU.AmTr_v1.0_scaffold00088.131, evm_27.TU.AmTr_v1.0_scaffold00088.29, evm_27.TU.AmTr_v1.0_scaffold00088.64,
evm_27.TU.AmTr_v1.0_scaffold00088.70, evm_27.TU.AmTr_v1.0_scaffold00088.72, evm_27.TU.AmTr_v1.0_scaffold00089.10, evm_27.TU.AmTr_v1.0_scaffold00089.108, evm_27.TU.AmTr_v1.0_scaffold00089.35, evm_27.TU.AmTr_v1.0_scaffold00089.61, evm_27.TU.AmTr_v1.0_scaffold00089.71, evm_27.TU.AmTr_v1.0_scaffold00090.110, evm_27.TU.AmTr_v1.0_scaffold00090.33, evm_27.TU.AmTr_v1.0_scaffold00090.34, evm_27.TU.AmTr_v1.0_scaffold00090.47, evm_27.TU.AmTr_v1.0_scaffold00090.58, evm_27.TU.AmTr_v1.0_scaffold00090.67, evm_27.TU.AmTr_v1.0_scaffold00090.76, evm_27.TU.AmTr_v1.0_scaffold00090.83, evm_27.TU.AmTr_v1.0_scaffold00091.20, evm_27.TU.AmTr_v1.0_scaffold00091.29, evm_27.TU.AmTr_v1.0_scaffold00092.106, evm_27.TU.AmTr_v1.0_scaffold00092.131, evm_27.TU.AmTr_v1.0_scaffold00092.45, evm_27.TU.AmTr_v1.0_scaffold00092.60, evm_27.TU.AmTr_v1.0_scaffold00092.68, evm_27.TU.AmTr_v1.0_scaffold00092.90, evm_27.TU.AmTr_v1.0_scaffold00093.10, evm_27.TU.AmTr_v1.0_scaffold00093.9,
evm_27.TU.AmTr_v1.0_scaffold00095.123, evm_27.TU.AmTr_v1.0_scaffold00095.34, evm_27.TU.AmTr_v1.0_scaffold00095.36, evm_27.TU.AmTr_v1.0_scaffold00095.54, evm_27.TU.AmTr_v1.0_scaffold00095.59, evm_27.TU.AmTr_v1.0_scaffold00095.66, evm_27.TU.AmTr_v1.0_scaffold00096.42, evm_27.TU.AmTr_v1.0_scaffold00098.1, evm_27.TU.AmTr_v1.0_scaffold00098.21, evm_27.TU.AmTr_v1.0_scaffold00099.22, evm_27.TU.AmTr_v1.0_scaffold00099.35, evm_27.TU.AmTr_v1.0_scaffold00099.49, evm_27.TU.AmTr_v1.0_scaffold00099.84, evm_27.TU.AmTr_v1.0_scaffold00100.22, evm_27.TU.AmTr_v1.0_scaffold00100.26, evm_27.TU.AmTr_v1.0_scaffold00101.133, evm_27.TU.AmTr_v1.0_scaffold00101.25, evm_27.TU.AmTr_v1.0_scaffold00101.34, evm_27.TU.AmTr_v1.0_scaffold00101.57, evm_27.TU.AmTr_v1.0_scaffold00101.73, evm_27.TU.AmTr_v1.0_scaffold00101.8, evm_27.TU.AmTr_v1.0_scaffold00102.50, evm_27.TU.AmTr_v1.0_scaffold00103.108, evm_27.TU.AmTr_v1.0_scaffold00103.113, evm_27.TU.AmTr_v1.0_scaffold00103.22,
evm_27.TU.AmTr_v1.0_scaffold00103.25, evm_27.TU.AmTr_v1.0_scaffold00103.30, evm_27.TU.AmTr_v1.0_scaffold00103.34, evm_27.TU.AmTr_v1.0_scaffold00103.38, evm_27.TU.AmTr_v1.0_scaffold00103.81, evm_27.TU.AmTr_v1.0_scaffold00105.19, evm_27.TU.AmTr_v1.0_scaffold00106.111, evm_27.TU.AmTr_v1.0_scaffold00106.48, evm_27.TU.AmTr_v1.0_scaffold00106.69, evm_27.TU.AmTr_v1.0_scaffold00106.80, evm_27.TU.AmTr_v1.0_scaffold00107.14, evm_27.TU.AmTr_v1.0_scaffold00108.41, evm_27.TU.AmTr_v1.0_scaffold00109.113, evm_27.TU.AmTr_v1.0_scaffold00109.114, evm_27.TU.AmTr_v1.0_scaffold00109.116, evm_27.TU.AmTr_v1.0_scaffold00109.118, evm_27.TU.AmTr_v1.0_scaffold00109.158, evm_27.TU.AmTr_v1.0_scaffold00109.159, evm_27.TU.AmTr_v1.0_scaffold00109.25, evm_27.TU.AmTr_v1.0_scaffold00109.46, evm_27.TU.AmTr_v1.0_scaffold00109.97, evm_27.TU.AmTr_v1.0_scaffold00109.99, evm_27.TU.AmTr_v1.0_scaffold00110.107, evm_27.TU.AmTr_v1.0_scaffold00110.108, evm_27.TU.AmTr_v1.0_scaffold00111.12,
evm_27.TU.AmTr_v1.0_scaffold00111.20, evm_27.TU.AmTr_v1.0_scaffold00111.37, evm_27.TU.AmTr_v1.0_scaffold00111.49, evm_27.TU.AmTr_v1.0_scaffold00111.58, evm_27.TU.AmTr_v1.0_scaffold00111.59, evm_27.TU.AmTr_v1.0_scaffold00111.82, evm_27.TU.AmTr_v1.0_scaffold00114.41, evm_27.TU.AmTr_v1.0_scaffold00114.53, evm_27.TU.AmTr_v1.0_scaffold00114.56, evm_27.TU.AmTr_v1.0_scaffold00118.28, evm_27.TU.AmTr_v1.0_scaffold00119.35, evm_27.TU.AmTr_v1.0_scaffold00119.53, evm_27.TU.AmTr_v1.0_scaffold00119.60, evm_27.TU.AmTr_v1.0_scaffold00119.69, evm_27.TU.AmTr_v1.0_scaffold00119.74, evm_27.TU.AmTr_v1.0_scaffold00119.83, evm_27.TU.AmTr_v1.0_scaffold00119.84, evm_27.TU.AmTr_v1.0_scaffold00120.10, evm_27.TU.AmTr_v1.0_scaffold00120.32, evm_27.TU.AmTr_v1.0_scaffold00121.16, evm_27.TU.AmTr_v1.0_scaffold00121.22, evm_27.TU.AmTr_v1.0_scaffold00121.5, evm_27.TU.AmTr_v1.0_scaffold00122.33, evm_27.TU.AmTr_v1.0_scaffold00122.52, evm_27.TU.AmTr_v1.0_scaffold00125.24,
evm_27.TU.AmTr_v1.0_scaffold00125.7, evm_27.TU.AmTr_v1.0_scaffold00126.21, evm_27.TU.AmTr_v1.0_scaffold00126.58, evm_27.TU.AmTr_v1.0_scaffold00128.33, evm_27.TU.AmTr_v1.0_scaffold00129.24, evm_27.TU.AmTr_v1.0_scaffold00129.30, evm_27.TU.AmTr_v1.0_scaffold00129.80, evm_27.TU.AmTr_v1.0_scaffold00129.95, evm_27.TU.AmTr_v1.0_scaffold00130.12, evm_27.TU.AmTr_v1.0_scaffold00131.47, evm_27.TU.AmTr_v1.0_scaffold00131.7, evm_27.TU.AmTr_v1.0_scaffold00131.72, evm_27.TU.AmTr_v1.0_scaffold00134.19, evm_27.TU.AmTr_v1.0_scaffold00134.5, evm_27.TU.AmTr_v1.0_scaffold00135.12, evm_27.TU.AmTr_v1.0_scaffold00135.40, evm_27.TU.AmTr_v1.0_scaffold00135.48, evm_27.TU.AmTr_v1.0_scaffold00135.51, evm_27.TU.AmTr_v1.0_scaffold00135.64, evm_27.TU.AmTr_v1.0_scaffold00136.24, evm_27.TU.AmTr_v1.0_scaffold00136.58, evm_27.TU.AmTr_v1.0_scaffold00137.34, evm_27.TU.AmTr_v1.0_scaffold00138.16, evm_27.TU.AmTr_v1.0_scaffold00138.34, evm_27.TU.AmTr_v1.0_scaffold00138.35,
evm_27.TU.AmTr_v1.0_scaffold00138.52, evm_27.TU.AmTr_v1.0_scaffold00138.6, evm_27.TU.AmTr_v1.0_scaffold00140.38, evm_27.TU.AmTr_v1.0_scaffold00141.11, evm_27.TU.AmTr_v1.0_scaffold00143.16, evm_27.TU.AmTr_v1.0_scaffold00144.28, evm_27.TU.AmTr_v1.0_scaffold00145.2, evm_27.TU.AmTr_v1.0_scaffold00146.64, evm_27.TU.AmTr_v1.0_scaffold00148.17, evm_27.TU.AmTr_v1.0_scaffold00148.30, evm_27.TU.AmTr_v1.0_scaffold00148.71, evm_27.TU.AmTr_v1.0_scaffold00149.37, evm_27.TU.AmTr_v1.0_scaffold00149.65, evm_27.TU.AmTr_v1.0_scaffold00149.84, evm_27.TU.AmTr_v1.0_scaffold00149.9, evm_27.TU.AmTr_v1.0_scaffold00150.35, evm_27.TU.AmTr_v1.0_scaffold00151.14, evm_27.TU.AmTr_v1.0_scaffold00151.21, evm_27.TU.AmTr_v1.0_scaffold00151.25, evm_27.TU.AmTr_v1.0_scaffold00152.9, evm_27.TU.AmTr_v1.0_scaffold00153.24, evm_27.TU.AmTr_v1.0_scaffold00153.33, evm_27.TU.AmTr_v1.0_scaffold00153.47, evm_27.TU.AmTr_v1.0_scaffold00153.59, evm_27.TU.AmTr_v1.0_scaffold00154.2,
evm_27.TU.AmTr_v1.0_scaffold00154.39, evm_27.TU.AmTr_v1.0_scaffold00154.44, evm_27.TU.AmTr_v1.0_scaffold00155.31, evm_27.TU.AmTr_v1.0_scaffold00155.55, evm_27.TU.AmTr_v1.0_scaffold00156.29, evm_27.TU.AmTr_v1.0_scaffold00156.33, evm_27.TU.AmTr_v1.0_scaffold00157.17, evm_27.TU.AmTr_v1.0_scaffold00157.28, evm_27.TU.AmTr_v1.0_scaffold00157.38, evm_27.TU.AmTr_v1.0_scaffold00157.8, evm_27.TU.AmTr_v1.0_scaffold00158.13, evm_27.TU.AmTr_v1.0_scaffold00158.8, evm_27.TU.AmTr_v1.0_scaffold00159.17, evm_27.TU.AmTr_v1.0_scaffold00160.16, evm_27.TU.AmTr_v1.0_scaffold00160.23, evm_27.TU.AmTr_v1.0_scaffold00160.3, evm_27.TU.AmTr_v1.0_scaffold00160.32, evm_27.TU.AmTr_v1.0_scaffold00162.18, evm_27.TU.AmTr_v1.0_scaffold00163.9, evm_27.TU.AmTr_v1.0_scaffold00165.14, evm_27.TU.AmTr_v1.0_scaffold00165.26, evm_27.TU.AmTr_v1.0_scaffold00166.32, evm_27.TU.AmTr_v1.0_scaffold00169.13, evm_27.TU.AmTr_v1.0_scaffold00169.5, evm_27.TU.AmTr_v1.0_scaffold00169.9,
evm_27.TU.AmTr_v1.0_scaffold00171.44, evm_27.TU.AmTr_v1.0_scaffold00174.31, evm_27.TU.AmTr_v1.0_scaffold00174.6, evm_27.TU.AmTr_v1.0_scaffold00174.9, evm_27.TU.AmTr_v1.0_scaffold00175.1, evm_27.TU.AmTr_v1.0_scaffold00175.22, evm_27.TU.AmTr_v1.0_scaffold00175.32, evm_27.TU.AmTr_v1.0_scaffold00176.12, evm_27.TU.AmTr_v1.0_scaffold00176.4, evm_27.TU.AmTr_v1.0_scaffold00177.24, evm_27.TU.AmTr_v1.0_scaffold00177.3, evm_27.TU.AmTr_v1.0_scaffold00177.37, evm_27.TU.AmTr_v1.0_scaffold00179.1, evm_27.TU.AmTr_v1.0_scaffold00181.22, evm_27.TU.AmTr_v1.0_scaffold00181.31, evm_27.TU.AmTr_v1.0_scaffold00182.17, evm_27.TU.AmTr_v1.0_scaffold00183.8, evm_27.TU.AmTr_v1.0_scaffold00184.4, evm_27.TU.AmTr_v1.0_scaffold00184.5, evm_27.TU.AmTr_v1.0_scaffold00184.8, evm_27.TU.AmTr_v1.0_scaffold00186.16, evm_27.TU.AmTr_v1.0_scaffold00191.2, evm_27.TU.AmTr_v1.0_scaffold00192.7, evm_27.TU.AmTr_v1.0_scaffold00197.16, evm_27.TU.AmTr_v1.0_scaffold00197.19,
evm_27.TU.AmTr_v1.0_scaffold00203.10, evm_27.TU.AmTr_v1.0_scaffold00204.13, evm_27.TU.AmTr_v1.0_scaffold00207.7, evm_27.TU.AmTr_v1.0_scaffold00209.6, evm_27.TU.AmTr_v1.0_scaffold00210.5, evm_27.TU.AmTr_v1.0_scaffold00214.2, evm_27.TU.AmTr_v1.0_scaffold00215.6, evm_27.TU.AmTr_v1.0_scaffold00243.4, evm_27.TU.AmTr_v1.0_scaffold00244.1, evm_27.TU.AmTr_v1.0_scaffold00244.4, evm_27.TU.AmTr_v1.0_scaffold00303.2, evm_27.TU.AmTr_v1.0_scaffold00328.1, evm_27.TU.AmTr_v1.0_scaffold00339.4, evm_27.TU.AmTr_v1.0_scaffold00340.3, evm_27.TU.AmTr_v1.0_scaffold00342.1, evm_27.TU.AmTr_v1.0_scaffold00345.2, evm_27.TU.AmTr_v1.0_scaffold00354.1, evm_27.TU.AmTr_v1.0_scaffold00421.1, evm_27.TU.AmTr_v1.0_scaffold00427.3, evm_27.TU.AmTr_v1.0_scaffold00450.1, evm_27.TU.AmTr_v1.0_scaffold00499.1, evm_27.TU.AmTr_v1.0_scaffold00589.2, evm_27.TU.AmTr_v1.0_scaffold00651.1, evm_27.TU.AmTr_v1.0_scaffold00667.1, evm_27.TU.AmTr_v1.0_scaffold01113.1,
evm_27.TU.AmTr_v1.0_scaffold01135.1, evm_27.TU.AmTr_v1.0_scaffold01177.1, evm_27.TU.AmTr_v1.0_scaffold01203.1, evm_27.TU.AmTr_v1.0_scaffold01271.1, evm_27.TU.AmTr_v1.0_scaffold01490.1, evm_27.TU.AmTr_v1.0_scaffold01569.1, evm_27.TU.AmTr_v1.0_scaffold01607.1, evm_27.TU.AmTr_v1.0_scaffold01696.1, evm_27.TU.AmTr_v1.0_scaffold01729.2, evm_27.TU.AmTr_v1.0_scaffold01967.1, evm_27.TU.AmTr_v1.0_scaffold02280.2, evm_27.TU.AmTr_v1.0_scaffold02350.1, evm_27.TU.AmTr_v1.0_scaffold02486.1, evm_27.TU.AmTr_v1.0_scaffold03505.1, evm_27.TU.AmTr_v1.0_scaffold03530.1, evm_27.TU.AmTr_v1.0_scaffold03564.1, evm_27.TU.AmTr_v1.0_scaffold03576.1, evm_27.TU.AmTr_v1.0_scaffold04264.1, evm_27.TU.AmTr_v1.0_scaffold04850.1, evm_27.TU.AmTr_v1.0_scaffold05059.1, evm_27.TU.AmTr_v1.0_scaffold05077.1, evm_27.TU.AmTr_v1.0_scaffold05100.1, evm_27.TU.AmTr_v1.0_scaffold05343.1

Regulon: evm_27.TU.AmTr_v1.0_scaffold00002.637 targets
